Organism: Oryza sativa ssp. japonica
Source: MapMan bin assignment (PLAZA 5.0)

Subgroup 1 (17):
LOC107276263, LOC4325063, LOC4326907, LOC4328605, LOC4338933, LOC4340708, LOC4341530, LOC4344349, LOC4346610, LOC4347436, LOC4351527, LOC9266109, LOC9271290, Os01g0882200, Os10g0566200, TGA2.2, TGAL4

Co-activator (3):
- LOC4325758 (BTB/POZ domain and ankyrin repeat-containing protein NPR5-like)
- LOC4349742 (BTB/POZ domain and ankyrin repeat-containing protein NH5.1-like)
- LOC4351457 (BTB/POZ domain and ankyrin repeat-containing protein NH5.2-like)

MapMan bin: RNA biosynthesis > transcriptional regulation > bZIP  transcription factor superfamily > TGA transcription factor activity
Identifier: 15.5.4.4
Parent bin: RNA biosynthesis > transcriptional regulation > bZIP  transcription factor superfamily
Child terms with annotated genes: RNA biosynthesis > transcriptional regulation > bZIP  transcription factor superfamily > TGA transcription factor activity > transcription factor (TGA) (17); RNA biosynthesis > transcriptional regulation > bZIP  transcription factor superfamily > TGA transcription factor activity > transcriptional co-activator (BOP) (3)
